# RNA biosynthesis > RNA polymerase II-dependent transcription > transcription co-activation > TAF module shared with SAGA/TFIId complexes > component TAF10

Organism: Triticum dicoccoides
Source: MapMan bin assignment (PLAZA 5.0)

Genes assigned to this bin (4):
LOC119301644, LOC119309553, LOC119331355, LOC119338329

Identifier: 15.3.4.1.4
Parent bin: RNA biosynthesis > RNA polymerase II-dependent transcription > transcription co-activation > TAF module shared with SAGA/TFIId complexes
